# RNA processing > pre-mRNA splicing > spliceosome-associated non-snRNP MOS4-associated complex (MAC) > associated components > component Prp17

Organism: Tripterygium wilfordii
Source: MapMan bin assignment (PLAZA 5.0)

Genes assigned to this bin (2):
- TWI18G0905
- TWI36G0505

Identifier: 16.2.5.2.11
Parent bin: RNA processing > pre-mRNA splicing > spliceosome-associated non-snRNP MOS4-associated complex (MAC) > associated components
